# Lipid metabolism > fatty acid biosynthesis > acetyl-CoA generation > plastidial pyruvate dehydrogenase complex > E1 pyruvate dehydrogenase subcomplex > subunit alpha

Organism: Eucalyptus grandis
Source: MapMan bin assignment (PLAZA 5.0)

Genes assigned to this bin (2):
- LOC104444120 (pyruvate dehydrogenase E1 component subunit alpha-3, chloroplastic)
- LOC104444123 (pyruvate dehydrogenase E1 component subunit alpha-3, chloroplastic)

Identifier: 5.1.2.2.1.1
Parent bin: Lipid metabolism > fatty acid biosynthesis > acetyl-CoA generation > plastidial pyruvate dehydrogenase complex > E1 pyruvate dehydrogenase subcomplex
